Organism: Grimontia sedimenti. Proteins placed by automatic annotation (unreviewed entries).

Other members. Genes: lspA (G5S52_17945, A0A6M1RNE8)

Pathway: lipoprotein biosynthesis (signal peptide cleavage) (protein modification) in Grimontia sedimenti.
